Organism: Mus musculus (translated from human by orthology)
Modification: phosphorylation
Evidence: text mining, prediction, high-throughput screens or automatic expansion of pathway diagrams; not curated as such by hand; the effect may be indirect

Proteins and sites reported downstream:
1. Rb1: Ser773 [REACH; PMID 26274615]

Upstream protein: Gnl3l
Protein name: Guanine nucleotide-binding protein-like 3-like protein